Glycerol degradation via glycerol kinase pathway in Dinghuibacter silviterrae

Class: Polyol metabolism. Proteins placed by automatic annotation (unreviewed entries).

Sub-pathway: sn-glycerol 3-phosphate from glycerol
Step 1 of 1: glycerol kinase (EC 2.7.1.30). Genes: glpK (EDB95_2222, A0A4R8DSI8)
  glycerol + ATP = sn-glycerol 3-phosphate + ADP + H(+) [RHEA:21644]
